Organism: Xanthobacter tagetidis. Proteins placed by automatic annotation (unreviewed entries).

Sub-pathway: alpha-ribazole from 5,6-dimethylbenzimidazole
Step 1 of 2: nicotinate-nucleotide--dimethylbenzimidazole phosphoribosyltransferase (EC 2.4.2.21). Genes: cobT (D9R14_15470, A0A3L7A831)
  5,6-dimethylbenzimidazole + nicotinate beta-D-ribonucleotide = alpha-ribazole 5'-phosphate + nicotinate + H(+) [RHEA:11196]

Pathway: alpha-ribazole biosynthesis (nucleoside biosynthesis) in Xanthobacter tagetidis.
